EMBL GEMs Thiothrix eikelboomii ATCC 49788: Transport, extracellular
Organism: Thiothrix eikelboomii ATCC 49788
20 reactions and 8 genes.
The model file names no subsystems; reactions are grouped by the subsystem or pathway that their identifiers have in BiGG, VMH, KEGG or MetaCyc, so a group may be only a fragment of its pathway.

reaction | equation | compartment | EC | gene rule | PMID
Acetaldehyde reversible transport | Acetaldehyde [extracellular space] <=> Acetaldehyde [cytosol] | several | - | none (spontaneous) | -
L alanine reversible transport via proton symport | L-Alanine [extracellular space] + H+ [extracellular space] <=> L-Alanine [cytosol] + H+ [cytosol] | several | - | WP_078923772.1 | -
Alanine-Sodium symporter | L-Alanine [extracellular space] + Sodium [extracellular space] => L-Alanine [cytosol] + Sodium [cytosol] | several | - | WP_078923772.1 | -
ARGtiDF | L-Arginine [extracellular space] <=> L-Arginine [cytosol] | several | - | WP_078923953.1 | -
Benzoate transport (diffusion) | Benzoate [extracellular space] <=> Benzoate [cytosol] | several | - | none (spontaneous) | -
CO2 transporter via diffusion | CO2 [extracellular space] <=> CO2 [cytosol] | several | - | none (spontaneous) | -
Ethanolamine transport via diffusion  extracellular | Ethanolamine [extracellular space] <=> Ethanolamine [cytosol] | several | - | - | -
D-glucose transport in via proton symport | D-Glucose [extracellular space] + H+ [extracellular space] => D-Glucose [cytosol] + H+ [cytosol] | several | - | WP_078922224.1 | -
Glycine reversible transport via proton symport | Glycine [extracellular space] + H+ [extracellular space] <=> Glycine [cytosol] + H+ [cytosol] | several | - | WP_078923772.1 | -
H2O transport via diffusion | H2O [extracellular space] <=> H2O [cytosol] | several | - | none (spontaneous) | -
H2St | Hydrogen sulfide [extracellular space] <=> Hydrogen sulfide [cytosol] | several | - | none (spontaneous) | -
Potassium reversible transport  via proton symport | H+ [extracellular space] + Potassium [extracellular space] => H+ [cytosol] + Potassium [cytosol] | several | - | WP_078920770.1 or WP_078922409.1 | -
Lactose transport via proton symport | H+ [extracellular space] + Lactose [extracellular space] <=> H+ [cytosol] + Lactose [cytosol] | several | - | - | -
LYStiDF | L-Lysine [extracellular space] <=> L-Lysine [cytosol] | several | - | WP_078923953.1 | -
Ammonia reversible transport | Ammonium [extracellular space] <=> Ammonium [cytosol] | several | - | WP_078922511.1 (can also be spontaneous) | -
O2 transport  diffusion | O2 [extracellular space] <=> O2 [cytosol] | several | - | none (spontaneous) | -
Ornithine transport via diffusion | Ornithine [extracellular space] <=> Ornithine [cytosol] | several | - | WP_078923953.1 | -
Phosphate reversible transport via symport | H+ [extracellular space] + Phosphate [extracellular space] <=> H+ [cytosol] + Phosphate [cytosol] | several | - | WP_078922274.1 | -
SO4t4 2 | 2 Sodium [extracellular space] + Sulfate [extracellular space] => 2 Sodium [cytosol] + Sulfate [cytosol] | several | - | WP_078921866.1 | -
Spermidine transport out via proton antiport | Spermidine [cytosol] + H+ [extracellular space] => H+ [cytosol] + Spermidine [extracellular space] | several | - | - | -